ATP-dependent chromatin remodeling - Haliaeetus leucocephalus (bald eagle)
KEGG pathway hle03082
Organism: Haliaeetus leucocephalus (bald eagle) (Eukaryotes > Animals > Birds > Accipitriformes)
Derived from the reference map by orthology, which does not show that the pathway is active here.
Class: Genetic Information Processing > Chromosome

Genes
- SMARCA5 (104831397): SWI/SNF-related matrix-associated actin-dependent regulator of chromatin subfamily A member 5 [K11654; EC 5.6.2.-]
- BAZ1A (104841769): bromodomain adjacent to zinc finger domain protein 1A isoform X1 [K11655]
- BAZ1B (104843167): tyrosine-protein kinase BAZ1B isoform X1 [K11658]
- BAZ2A (104830306): LOW QUALITY PROTEIN: bromodomain adjacent to zinc finger domain protein 2A [K15224]
- BAZ2B (104832870): bromodomain adjacent to zinc finger domain protein 2B isoform X1 [K26167]
- CHRAC1 (104842102): chromatin accessibility complex protein 1 [K11656]
- POLE3 (104833998): DNA polymerase epsilon subunit 3 isoform X1 [K02326; EC 2.7.7.7]
- RSF1 (104837456): remodeling and spacing factor 1 isoform X1 [K11657]
- SMARCA1 (104832682): probable global transcription activator SNF2L1 isoform X1 [K11727; EC 5.6.2.-]
- BPTF (104838723): LOW QUALITY PROTEIN: nucleosome-remodeling factor subunit BPTF [K11728]
- RBBP4 (104837135): histone-binding protein RBBP4 [K10752]
- RBBP7 (104840539): histone-binding protein RBBP7 isoform X1 [K11659]
- CECR2 (104830927): cat eye syndrome critical region protein 2 [K25830]
- CHD3 (104834246): chromodomain-helicase-DNA-binding protein 3 [K11642; EC 5.6.2.-]
- CHD4 (104831755): chromodomain-helicase-DNA-binding protein 4 isoform X1 [K11643; EC 5.6.2.-]
- HDAC1 (104837119): histone deacetylase 1 [K06067; EC 3.5.1.98]
- HDAC2 (104828174): histone deacetylase 2 [K06067; EC 3.5.1.98]
- MBD2 (104841394): methyl-CpG-binding domain protein 2 [K11590]
- MBD3 (104831188): methyl-CpG-binding domain protein 3 [K11591]
- MTA3 (104837423): LOW QUALITY PROTEIN: metastasis-associated protein MTA3 [K11660]
- MTA1 (104840828): metastasis-associated protein MTA1 [K11660]
- GATAD2A (104829120): transcriptional repressor p66-alpha isoform X1 [K23194]
- GATAD2B (104830557): transcriptional repressor p66-beta [K23194]
- PHF6 (104834840): PHD finger protein 6 isoform X1 [K23310]
- CDK2AP1 (104840915): cyclin-dependent kinase 2-associated protein 1 [K26454]
- SMARCA4 (104834103): transcription activator BRG1 isoform X1 [K11647; EC 5.6.2.-]
- SMARCA2 (104841248): probable global transcription activator SNF2L2 isoform X1 [K11647; EC 5.6.2.-]
- SMARCB1 (104836775): SWI/SNF-related matrix-associated actin-dependent regulator of chromatin subfamily B member 1 isoform X1 [K11648]
- SMARCC1 (104828388): SWI/SNF complex subunit SMARCC1 isoform X1 [K11649]
- SMARCC2 (104830345): SWI/SNF complex subunit SMARCC2 [K11649]
- SMARCD2 (104827968): SWI/SNF-related matrix-associated actin-dependent regulator of chromatin subfamily D member 2 [K11650]
- SMARCD3 (104834314): SWI/SNF-related matrix-associated actin-dependent regulator of chromatin subfamily D member 3 [K11650]
- SMARCD1 (104831134): SWI/SNF-related matrix-associated actin-dependent regulator of chromatin subfamily D member 1 [K11650]
- SMARCE1 (104842914): SWI/SNF-related matrix-associated actin-dependent regulator of chromatin subfamily E member 1 [K11651]
- ACTG1 (104838684): actin, cytoplasmic 2 [K05692]
- ACTB (104833580): actin, cytoplasmic 1 [K05692]
- 104834374: actin, cytoplasmic type 5 [K05692]
- ACTL6A (104835109): actin-like protein 6A [K11340]
- AGFG2 (104841295): arf-GAP domain and FG repeat-containing protein 2 [K11652]
- BCL7B (104843168): B-cell CLL/lymphoma 7 protein family member B isoform X1 [K25605]
- BCL7A (104840887): B-cell CLL/lymphoma 7 protein family member A isoform X1 [K25605]
- SS18L1 (104833048): calcium-responsive transactivator isoform X1 [K15623]
- SS18 (104836024): protein SSXT [K15623]
- ARID1A (104837190): AT-rich interactive domain-containing protein 1A [K11653]
- ARID1B (104840705): AT-rich interactive domain-containing protein 1B isoform X1 [K11653]
- DPF3 (104831121): zinc finger protein DPF3 isoform X1 [K22198]
- DPF2 (104833776): zinc finger protein ubi-d4 [K13196]
- ARID2 (104835854): AT-rich interactive domain-containing protein 2 [K11765]
- PBRM1 (104828124): protein polybromo-1 isoform X1 [K11757]
- BRD7 (104842585): LOW QUALITY PROTEIN: bromodomain-containing protein 7 [K11723]
- PHF10 (104828777): PHD finger protein 10 isoform X1 [K22197]
- BRD9 (104837622): LOW QUALITY PROTEIN: bromodomain-containing protein 9 [K22184]
- BICRA (104831501): glioma tumor suppressor candidate region gene 1 protein isoform X1 [K25612]
- BICRAL (104837378): GLTSCR1-like protein [K25613]
- INO80 (104839668): DNA helicase INO80 [K11665; EC 5.6.2.-]
- INO80B (104832348): INO80 complex subunit B [K11666]
- INO80C (104832100): INO80 complex subunit C [K11667]
- INO80D (104830410): INO80 complex subunit D [K11668]
- NFRKB (104840455): nuclear factor related to kappa-B-binding protein [K11671]
- MCRS1 (104830331): microspherule protein 1 [K11674]
- UCHL5 (104832046): ubiquitin carboxyl-terminal hydrolase isozyme L5 isoform X1 [K05610; EC 3.4.19.12]
- RUVBL1 (104834524): ruvB-like 1 [K04499; EC 5.6.2.4]
- ACTR5 (104842029): actin-related protein 5 [K11672]
- ACTR8 (104834956): actin-related protein 8 [K11673]
- YY1 (104841914): transcriptional repressor protein YY1 isoform X1 [K09201]
- DMAP1 (104841073): DNA methyltransferase 1-associated protein 1 isoform X1 [K11324]
- YEATS4 (104828226): YEATS domain-containing protein 4 isoform X1 [K11341]
- VPS72 (104830572): vacuolar protein sorting-associated protein 72 homolog [K11664]
- 104836927: histone H2A-beta, sperm-like [K11251]
- 104836975: histone H2A, sperm-like [K11251]
- 104837068: histone H2A.V-like [K11251]
- 104843320: histone H2A.Z [K11251]
- 104832828: histone H2A [K11251]
- 104832835: histone H2A-IV [K11251]
- 104832837: histone H2A.J [K11251]
- 104832846: histone H2A type 2-C [K11251]
- 104832847: histone H2A-IV [K11251]
- 104832852: histone H2A type 2-C-like [K11251]
- 104832853: histone H2A-IV-like [K11251]
- 104832856: histone H2A-IV-like [K11251]
- 104838862: core histone macro-H2A.1 isoform X1 [K11251]
- 104839578: core histone macro-H2A.2 [K11251]
- 104839617: histone H2A type 2-C-like [K11251]
- 104828904: histone H2A.V isoform X1 [K11251]
- 104835378: histone H2A type 2-C-like [K11251]
- 104836467: histone H2A [K11251]
- 104836727: histone H2A-beta, sperm-like [K11251]
- ACTR6 (104828307): actin-related protein 6 [K11662]
- EP400 (104840631): E1A-binding protein p400 isoform X1 [K11320; EC 5.6.2.-]
- TRRAP (104833531): transformation/transcription domain-associated protein isoform X1 [K08874]
- MORF4L1 (104834634): mortality factor 4-like protein 1 isoform X1 [K11339]
- MRGBP (104833190): MRG/MORF4L-binding protein [K11343]
- BRD8 (104838980): bromodomain-containing protein 8 isoform X1 [K11321]
- ING3 (104840400): inhibitor of growth protein 3 [K11319]
- EPC1 (104842685): enhancer of polycomb homolog 1 isoform X1 [K11322]
- EPC2 (104836543): enhancer of polycomb homolog 2 [K11322]
- MEAF6 (104837257): chromatin modification-related protein MEAF6 [K11344]
- 104835896: histone acetyltransferase KAT5-like [K11304; EC 2.3.1.48]
